Butanoate metabolism in Paenibacillus naphthalenovorans

Class: Lipid metabolism. Proteins placed by automatic annotation (unreviewed entries).

Other members. Genes: IJ22_22160 (A0A0U2W809)
